Fatty acids biosynthesis in Microbacter sp. GSS18

Genome GCA_029319145.1 (Bacteroidota); 9 of 15 orthologous groups present.

- FabD, Malonyl CoA-acyl carrier protein transacylase (COG0331; EC 2.3.1.39): P0L94_04725 (WES65377.1, 304 aa)
- FabH, 3-oxoacyl-[acyl-carrier-protein] synthase III (COG0332; EC 2.3.1.41;EC 2.3.1.180): P0L94_04720 (WES65376.1, 333 aa)
- FabG, 3-oxoacyl-[acyl-carrier-protein] reductase (COG1028; EC 1.1.1.100): P0L94_00280 (WES64520.1, 287 aa), P0L94_03480 (WES65140.1, 250 aa), P0L94_05455 (WES65513.1, 254 aa), P0L94_05695 (WES65559.1, 236 aa), P0L94_08315 (WES66067.1, 261 aa), P0L94_08330 (WES66070.1, 259 aa), P0L94_08335 (WES66071.1, 324 aa), P0L94_08875 (WES66177.1, 464 aa), P0L94_09480 (WES62690.1, 240 aa), P0L94_11575 (WES63094.1, 251 aa), P0L94_11850 (WES63149.1, 678 aa), P0L94_12210 (WES63219.1, 277 aa), P0L94_12220 (WES63221.1, 253 aa), P0L94_12350 (WES63247.1, 260 aa), P0L94_12580 (WES63292.1, 257 aa), P0L94_12665 (WES63309.1, 261 aa), P0L94_12670 (WES63310.1, 252 aa), P0L94_12695 (WES63315.1, 265 aa), P0L94_12820 (WES63340.1, 285 aa), P0L94_12825 (WES63341.1, 284 aa), P0L94_12890 (WES63354.1, 256 aa), P0L94_13045 (WES63384.1, 309 aa), P0L94_14515 (WES63671.1, 254 aa), P0L94_15255 (WES63816.1, 262 aa), P0L94_15430 (WES63851.1, 656 aa), P0L94_15715 (WES63902.1, 249 aa), P0L94_16305 (WES64018.1, 261 aa), P0L94_16775 (WES64109.1, 262 aa), P0L94_18320 (WES64408.1, 247 aa)
- FabB, 3-oxoacyl-[acyl-carrier-protein] synthase (COG0304; EC 2.3.1.41): P0L94_04710 (WES65374.1, 412 aa)
- PaaJ, Acetyl-CoA acetyltransferase (COG0183; EC 2.3.1.9): P0L94_03505 (WES65145.1, 395 aa), P0L94_04910 (WES65412.1, 409 aa), P0L94_12110 (WES63199.1, 394 aa), P0L94_13195 (WES63414.1, 395 aa), P0L94_16025 (WES66333.1, 442 aa), P0L94_16580 (WES64072.1, 402 aa)
- FadB, 3-hydroxyacyl-CoA dehydrogenase (COG1250; EC 1.1.1.35): P0L94_04905 (WES65411.1, 720 aa), P0L94_16035 (WES63964.1, 283 aa), P0L94_16585 (WES64073.1, 725 aa)
- CaiD, Enoyl-CoA hydratase/carnithine racemase (COG1024; EC 4.2.1.17;EC 4.2.1.149): P0L94_04905 (WES65411.1, 720 aa), P0L94_12075 (WES63192.1, 258 aa), P0L94_12215 (WES63220.1, 258 aa), P0L94_12275 (WES63232.1, 353 aa), P0L94_16030 (WES63963.1, 246 aa), P0L94_16075 (WES63972.1, 256 aa), P0L94_16585 (WES64073.1, 725 aa)
- CaiA, Acyl-CoA dehydrogenase (COG1960; EC 1.3.99.-): P0L94_01990 (WES64852.1, 388 aa), P0L94_05585 (WES65537.1, 383 aa), P0L94_06515 (WES65721.1, 540 aa), P0L94_10055 (WES62802.1, 373 aa), P0L94_12085 (WES63194.1, 386 aa), P0L94_12375 (WES63252.1, 405 aa), P0L94_12390 (WES63254.1, 402 aa), P0L94_13065 (WES63388.1, 387 aa), P0L94_14030 (WES63578.1, 397 aa), P0L94_14835 (WES63732.1, 387 aa), P0L94_15045 (WES63774.1, 387 aa), P0L94_15150 (WES63795.1, 701 aa), P0L94_16570 (WES64070.1, 402 aa), P0L94_16575 (WES64071.1, 391 aa), P0L94_18525 (WES64448.1, 574 aa)
- AcpP, Acyl carrier protein (COG0236): P0L94_04715 (WES65375.1, 82 aa), P0L94_16920 (WES64135.1, 80 aa)
Not found in this genome: AccA (COG0825), AccB (COG0511), AccC (COG0439), AccD (COG0777), FabA (COG0764), FabI (COG0623)
